Pathway: Neuroactive ligand signaling - Opisthocomus hoazin (hoatzin)
KEGG pathway oha04082
Organism: Opisthocomus hoazin (hoatzin) (Eukaryotes > Animals > Birds > other Neoaves)
The steps and any description are KEGG's general ones. This genome's genes are matched to them by orthology.
Class: Environmental Information Processing > Signaling molecules and interaction

Neuroactive ligand signaling is a process where receptors and ligands on the cell membrane initiate intracellular signaling pathways. It plays a crucial role in the development of various brain disorders.

## Interactions and regulation (reference wiring, genes placed by orthology)
* Key: -> activation, -| inhibition, => induced expression, =| repressed expression, --- binding, -+- dissociation, ..> indirect effect, -/- lost interaction, ... state change.
* GNAQ -> PLCB2/PLCB4/PLCB1
* PLCB2/PLCB4/PLCB1 is linked to PRKCA via Diacylglycerol
* L-Glutamate is linked to GRM1/GRM5 (relation type not given)
* GRM1/GRM5 -> GNAQ

## Genes
* GRM1 (104327220): metabotropic glutamate receptor 1 isoform X1 [K04603]
* GRM5 (104327636): metabotropic glutamate receptor 5 [K04604]
* GNAQ (104333384): guanine nucleotide-binding protein G(q) subunit alpha [K04634]
* PLCB2 (104326710): 1-phosphatidylinositol 4,5-bisphosphate phosphodiesterase beta-2 [K05858; EC 3.1.4.11]
* PLCB4 (104330719): LOW QUALITY PROTEIN: 1-phosphatidylinositol 4,5-bisphosphate phosphodiesterase beta-4 [K05858; EC 3.1.4.11]
* PLCB1 (104330725): 1-phosphatidylinositol 4,5-bisphosphate phosphodiesterase beta-1 [K05858; EC 3.1.4.11]
* PRKCA (104332942): protein kinase [K02677; EC 2.7.11.13]
